Ligand: PCDHB6
Organism: Bos taurus

Receptors in cell-cell communication lists:
- PCDHB6: listed by ConnectomeDB2025; inferred from the human pair; PMID 25171406